A KEGG organism pathway
Organism: Pukyongiella litopenaei (Prokaryotes > Bacteria > Alphaproteobacteria > Pukyongiella)
The steps and any description are KEGG's general ones. This genome's genes are matched to them by orthology.

Reaction sequence 1 (genes listed for only part of it):
1) D-Erythrose 4-phosphate <=> 4-Phospho-D-erythronate. Reaction R01825. No gene is listed for this step.
2) 4-Phospho-D-erythronate <=> 2-Oxo-3-hydroxy-4-phosphobutanoate. Reaction R04210. No gene is listed for this step.
3) 2-Oxo-3-hydroxy-4-phosphobutanoate <=> O-Phospho-4-hydroxy-L-threonine. O-Phospho-4-hydroxy-L-threonine + 2-Oxoglutarate <=> 2-Oxo-3-hydroxy-4-phosphobutanoate + L-Glutamate (R05085, EC 2.6.1.52). Catalysed by phosphoserine aminotransferase: C6Y53_13410.
4) O-Phospho-4-hydroxy-L-threonine => 2-Amino-3-oxo-4-phosphonooxybutyrate. O-Phospho-4-hydroxy-L-threonine + NAD+ <=> 2-Amino-3-oxo-4-phosphonooxybutyrate + NADH + H+ (R05681, EC 1.1.1.262). Catalysed by 4-hydroxythreonine-4-phosphate dehydrogenase: pdxA (C6Y53_18650).
5) 2-Amino-3-oxo-4-phosphonooxybutyrate => 3-Amino-2-oxopropyl phosphate. 2-Amino-3-oxo-4-phosphonooxybutyrate <=> 3-Amino-2-oxopropyl phosphate + CO2 (R07406, EC 1.1.1.262). Catalysed by 4-hydroxythreonine-4-phosphate dehydrogenase: pdxA.
6) 3-Amino-2-oxopropyl phosphate => Pyridoxine phosphate. 3-Amino-2-oxopropyl phosphate + 1-Deoxy-D-xylulose 5-phosphate <=> Pyridoxine phosphate + Orthophosphate + 2 H2O (R05838, EC 2.6.99.2). Catalysed by pyridoxine 5-phosphate synthase: C6Y53_12350.
7) Pyridoxine phosphate => Pyridoxal phosphate. Pyridoxine phosphate + Oxygen <=> Hydrogen peroxide + Pyridoxal phosphate (R00278, EC 1.4.3.5). Catalysed by pyridoxamine 5'-phosphate oxidase: pdxH (C6Y53_17145).

Further reactions:
* O-Phospho-4-hydroxy-L-threonine => 4-Hydroxy-L-threonine. O-Phospho-4-hydroxy-L-threonine + H2O <=> 4-Hydroxy-L-threonine + Orthophosphate (R05086, EC 4.2.3.1). Catalysed by threonine synthase: C6Y53_03010.
* Pyridoxine <=> Pyridoxal. Pyridoxine + Oxygen <=> Pyridoxal + Hydrogen peroxide (R01711, EC 1.4.3.5). Catalysed by pyridoxamine 5'-phosphate oxidase: pdxH.
* Pyridoxamine phosphate => Pyridoxal phosphate. Pyridoxamine phosphate + H2O + Oxygen <=> Pyridoxal phosphate + Ammonia + Hydrogen peroxide (R00277, EC 1.4.3.5). Catalysed by pyridoxamine 5'-phosphate oxidase: pdxH.
* Pyridoxamine <=> Pyridoxal. Pyridoxamine + H2O + Oxygen <=> Pyridoxal + Ammonia + Hydrogen peroxide (R01710, EC 1.4.3.5). Catalysed by pyridoxamine 5'-phosphate oxidase: pdxH.

Name of this pathway: Vitamin B6 metabolism - Pukyongiella litopenaei
KEGG pathway thas00750
Class: Metabolism > Metabolism of cofactors and vitamins
